DNA replication - Verticillium alfalfae
KEGG pathway val03030
Organism: Verticillium alfalfae (Eukaryotes > Fungi > Ascomycetes > Sordariomycetes)
Projected from a reference pathway through KEGG orthologs, so not all of it need apply to this organism.
Class: Genetic Information Processing > Replication and repair

[Genes]
  VDBG_03988: ribonuclease H [K03469; EC 3.1.26.4]
  VDBG_00356: replication factor-A protein [K07466]
  VDBG_04775: proliferating cell nuclear antigen [K04802]
  VDBG_08137: DNA replication ATP-dependent helicase dna2 [K10742; EC 5.6.2.3, 3.1.-.-]
  VDBG_03519: DNA-repair protein rad2 [K04799; EC 3.1.-.-]
  VDBG_08697: DNA ligase [K10747; EC 6.5.1.1, 6.5.1.6, 6.5.1.7]
  VDBG_07009: DNA polymerase alpha catalytic subunit [K02320; EC 2.7.7.7]
  VDBG_07512: DNA polymerase subunit alpha B [K02321]
  VDBG_03346: DNA primase small subunit [K02684; EC 2.7.7.102]
  VDBG_09397: DNA primase large subunit [K02685]
  VDBG_00052: DNA polymerase delta catalytic subunit [K02327; EC 2.7.7.7]
  VDBG_03362: DNA polymerase subunit delta-2 [K02328]
  VDBG_05542: hypothetical protein [K03505]
  VDBG_03087: DNA polymerase epsilon catalytic subunit A [K02324; EC 2.7.7.7]
  VDBG_00330: DNA polymerase epsilon subunit B [K02325; EC 2.7.7.7]
  VDBG_04264: DNA replication licensing factor mcm2 [K02540; EC 5.6.2.3]
  VDBG_04326: DNA replication licensing factor mcm3 [K02541; EC 5.6.2.3]
  VDBG_04551: DNA replication licensing factor mcm4 [K02212; EC 5.6.2.3]
  VDBG_00239: DNA replication licensing factor mcm5 [K02209; EC 5.6.2.3]
  VDBG_08337: DNA replication licensing factor mcm6 [K02542; EC 5.6.2.3]
  VDBG_04696: DNA replication licensing factor mcm7 [K02210; EC 5.6.2.3]
  VDBG_08292: replication factor-A protein [K10739]
  VDBG_07525: hypothetical protein [K10740]
  VDBG_05409: replication factor C subunit 1 [K10754]
  VDBG_00185: replication factor C subunit 4 [K10755]
  VDBG_05408: replication factor C subunit 5 [K10756]
  VDBG_05704: replication factor C subunit 3 [K10756]
  VDBG_05572: ribonuclease H2 subunit A [K10743; EC 3.1.26.4]
  VDBG_08336: hypothetical protein [K10745]
